Protein lipoylation via endogenous pathway in Tessaracoccus antarcticus

Class: Protein modification. Proteins placed by automatic annotation (unreviewed entries).

Sub-pathway: protein N(6)-(lipoyl)lysine from octanoyl-[acyl-carrier-protein]
Step 1 of 2: lipoyl(octanoyl) transferase (EC 2.3.1.181). Genes: lipB (EAX62_07570, A0A3M0GC97)
  octanoyl-[ACP] + L-lysyl-[protein] = N(6)-octanoyl-L-lysyl-[protein] + holo-[ACP] + H(+) [RHEA:17665]
Step 2 of 2: lipoyl synthase (EC 2.8.1.8). Genes: lipA (EAX62_07565, A0A3M0GQR0)
  [[Fe-S] cluster scaffold protein carrying a second [4Fe-4S](2+) cluster] + N(6)-octanoyl-L-lysyl-[protein] + 2 oxidized [2Fe-2S]-[ferredoxin] + 2 S-adenosyl-L-methionine + 4 H(+) = [[Fe-S] cluster scaffold protein] + N(6)-[(R)-dihydrolipoyl]-L-lysyl-[protein] + 4 Fe(3+) + 2 hydrogen sulfide + 2 5'-deoxyadenosine + 2 L-methionine + 2 reduced [2Fe-2S]-[ferredoxin] [RHEA:16585]
